Organism: Daucus carota
Source: MapMan bin assignment (PLAZA 5.0)

Genes assigned to this bin (1):
- DCAR_003124

MapMan bin: Photosynthesis > photophosphorylation > cytochrome b6/f complex > assembly > assembly factor (HCF222)
Identifier: 1.1.2.9.4
Parent bin: Photosynthesis > photophosphorylation > cytochrome b6/f complex > assembly
